Regulon: Tp6g03890 targets
Species: Thellungiella parvula
Database: PlantRegMap
Method: promoter scan with the factor's binding motif, no further support

Genes with the motif in their promoter (78):
Tp4g15850, Tp1g03870, Tp5g03210, Tp4g04690, Tp3g16240, Tp6g09560, Tp2g16110, Tp5g29490, Tp7g07140, Tp1g25980, Tp5g33220, Tp7g30180, Tp2g07010, Tp6g27290, Tp6g20690, Tp7g33990, Tp3g05650, Tp2g27070, Tp1g01360, Tp5g23330, Tp6g18740, Tp7g16480, Tp6g30440, Tp5g05550, Tp7g36310,
Tp1g14150, Tp4g16830, Tp1g28560, Tp6g17730, Tp5g00270, Tp1g07100, Tp3g15530, Tp5g16000, Tp2g16660, Tp4g16820, Tp1g04540, Tp4g23800, Tp1g33790, Tp7g26860, Tp2g20040, Tp7g01540, Tp1g01380, Tp2g04490, Tp3g30310, Tp1g07090, Tp6g13360, Tp4g21260, Tp3g33140, Tp7g13330, Tp7g34140,
Tp4g18480, Tp5g23170, Tp7g27980, Tp2g03620, Tp3g30410, Tp6g17940, Tp1g27770, Tp6g07770, Tp1g35580, Tp7g22440, Tp2g07620, Tp5g16270, Tp7g12330, Tp1g40490, Tp5g02490, Tp1g04550, Tp3g01600, Tp7g35740, Tp3g30320, Tp3g11470, Tp5g00280, Tp3g04480, Tp2g22620, Tp7g12860, Tp5g26970,
Tp1g09540, Tp6g35410, Tp6g26560
